tyrosine degradation I

Organism: Fraxinus excelsior (European ash)
Source: Plant Reactome R-FEX-1119506

Inferred computationally, by protein orthology, from the curated rice pathway; names of forms and residue numbers follow that pathway's proteins.

Part of: Amino acid catabolism

Steps, following the curated links (steps without a link are placed after those that make their inputs):

1. Tyrosine aminotransferase
L-Tyr + 2OG → L-Glu + HPP
Takes place in: cytosol
Enzyme or catalyst: Homologues of aminotransferase / tyrosine transaminase, L-tyrosine:2-oxoglutarate transaminase activity (EC 2.6.1.5)
Where:
  L-Tyr = L-tyrosine zwitterion
  2OG = 2-oxoglutarate(2-)
  L-Glu = L-glutamate(1-)
  HPP = 3-(4-hydroxyphenyl)pyruvate
  Homologues of aminotransferase / tyrosine transaminase = any of FRAEX38873_v2_000193820, FRAEX38873_v2_000375500, FRAEX38873_v2_000166150, FRAEX38873_v2_000298960
Leads to: step 2

2. Conversion of HPP to HGTA
HPP + O2 → CO2 + HGTA
Takes place in: cytosol
Enzyme or catalyst: Homologues of 4-hydroxylphenyl pyruvate dehydrogenase/glyoxalase family protein, 4-hydroxyphenylpyruvate dioxygenase activity (EC 1.13.11.27)
Where:
  HGTA = homogentisate
  Homologues of 4-hydroxylphenyl pyruvate dehydrogenase/glyoxalase family protein = any of FRAEX38873_v2_000009360, FRAEX38873_v2_000121180
Leads to: step 3
Leads on, in another pathway, to: Conversion of HGTA to MPBQ (in Vitamin E biosynthesis)

3. Homogentisate 1,2-dioxygenase
O2 + HGTA → 4MAA
Takes place in: cytosol
Enzyme or catalyst: FRAEX38873_v2_000007780, homogentisate 1,2-dioxygenase activity (EC 1.13.11.5)
Where:
  4MAA = 4-maleylacetoacetate
Leads to: step 4

4. Maleylacetoacetate isomerase
4MAA → 4FAA
Takes place in: cytosol
Enzyme or catalyst: maleylacetoacetate isomerase, maleylacetoacetate isomerase activity (EC 5.2.1.2)
Where:
  4FAA = 4-fumarylacetoacetate(2-)
  maleylacetoacetate isomerase = any of FRAEX38873_v2_000118020, Homologues of glutathione S-transferase / maleylacetoacetate isomerase
  Homologues of glutathione S-transferase / maleylacetoacetate isomerase = any of FRAEX38873_v2_000259600, FRAEX38873_v2_000118020
Leads to: step 5

5. Fumarylacetoacetase
H2O + 4FAA → fumarate + ACA
Takes place in: mitochondrion
Enzyme or catalyst: fumarylacetoacetase, fumarylacetoacetase activity (EC 3.7.1.2)
Where:
  fumarate = fumaric acid
  ACA = acetoacetic acid
  fumarylacetoacetase = any of FRAEX38873_v2_000177780, FRAEX38873_v2_000081840

6. Tyrosine aminotransferase
L-Tyr [plastid] + 2OG [plastid stroma] → L-Glu [plastid stroma] + p-hydroxyphenylpyruvate [plastid]
Enzyme or catalyst: Homologues of transaminase / tyrosine transaminase [plastid], L-tyrosine:2-oxoglutarate transaminase activity (EC 2.6.1.5)
Where:
  p-hydroxyphenylpyruvate = 4-hydroxyphenylpyruvic acid
  Homologues of transaminase / tyrosine transaminase = any of FRAEX38873_v2_000068710, FRAEX38873_v2_000047000, FRAEX38873_v2_000256960

Genes (14): FRAEX38873_v2_000007780, FRAEX38873_v2_000009360, FRAEX38873_v2_000047000, FRAEX38873_v2_000068710, FRAEX38873_v2_000081840, FRAEX38873_v2_000118020, FRAEX38873_v2_000121180, FRAEX38873_v2_000166150, FRAEX38873_v2_000177780, FRAEX38873_v2_000193820, FRAEX38873_v2_000256960, FRAEX38873_v2_000259600, FRAEX38873_v2_000298960, FRAEX38873_v2_000375500